# beta-Lactam resistance - Streptomyces sp. NL15-2K
KEGG pathway kbu01501
Organism: Streptomyces sp. NL15-2K (Prokaryotes > Bacteria > Actinomycetota > Streptomyces)
Genes are placed on KEGG's reference pathway by orthology. The organism may not use every step.
Class: Human Diseases > Drug resistance: antimicrobial

[Interactions and regulation (reference wiring, genes placed by orthology)]
bla/Q4V64_48340 [penP] inhibits beta-Lactam antibiotics.
beta-Lactam antibiotics inhibits Q4V64_33615 [mrcA], mrdA and Q4V64_13085 [ftsI].
beta-Lactam antibiotics indirectly activates Q4V64_34370 [oppA] group (Q4V64_34370 [oppA], Q4V64_34375 [oppB], Q4V64_34380 [oppC], Q4V64_34385 [oppD], Q4V64_34390 [oppF]).
beta-Lactam antibiotics activates Q4V64_04650 [blaR1].
Q4V64_34370 [oppA] group indirectly activates nagZ group (nagZ, Q4V64_18235 [nagZ], Q4V64_35005 [nagZ], Q4V64_40085 [nagZ]).

[Genes]
nagZ (Q4V64_06535): beta-N-acetylhexosaminidase [K01207; EC 3.2.1.52]
Q4V64_18235: glycoside hydrolase family 3 protein [K01207; EC 3.2.1.52]
Q4V64_35005: glycoside hydrolase family 3 protein [K01207; EC 3.2.1.52]
Q4V64_40085: glycoside hydrolase family 3 N-terminal domain-containing protein [K01207; EC 3.2.1.52]
Q4V64_34370: ABC transporter substrate-binding protein [K15580]
Q4V64_34375: ABC transporter permease [K15581]
Q4V64_34380: ABC transporter permease [K15582]
Q4V64_34385: ABC transporter ATP-binding protein [K15583]
Q4V64_34390: dipeptide ABC transporter ATP-binding protein [K10823]
Q4V64_04650: M56 family metallopeptidase [K02172]
bla (Q4V64_48330): class A beta-lactamase [K17836; EC 3.5.2.6]
Q4V64_48340: serine hydrolase [K17836; EC 3.5.2.6]
Q4V64_33615: transglycosylase domain-containing protein [K05366; EC 2.4.99.28, 3.4.16.4]
mrdA (Q4V64_16800): penicillin-binding protein 2 [K05515; EC 3.4.16.4]
Q4V64_13085: penicillin-binding protein 2 [K03587; EC 3.4.16.4]
